Organism: Zoysia pacifica
Source: PlantRegMap (part 2 of 3)

Genes with the motif in their promoter, continued:
Zpz_sc00522.1.g00330.1.am.mkhc, Zpz_sc00523.1.g00210.1.sm.mk, Zpz_sc00524.1.g00050.1.sm.mkhc, Zpz_sc00524.1.g00150.1.sm.mkhc, Zpz_sc00525.1.g00010.1.am.mk, Zpz_sc00526.1.g00290.1.sm.mk, Zpz_sc00529.1.g00130.1.sm.mkhc, Zpz_sc00529.1.g00390.1.sm.mkhc, Zpz_sc00531.1.g00190.1.sm.mk, Zpz_sc00531.1.g00230.1.am.mk, Zpz_sc00533.1.g00030.1.am.mk, Zpz_sc00534.1.g00100.1.am.mk, Zpz_sc00535.1.g00160.1.sm.mk, Zpz_sc00536.1.g00190.1.am.mk, Zpz_sc00540.1.g00020.1.sm.mkhc, Zpz_sc00540.1.g00080.1.sm.mk, Zpz_sc00545.1.g00020.1.am.mkhc, Zpz_sc00545.1.g00050.1.sm.mkhc, Zpz_sc00545.1.g00160.1.am.mk, Zpz_sc00546.1.g00390.1.sm.mkhc, Zpz_sc00550.1.g00020.1.am.mk, Zpz_sc00550.1.g00350.1.am.mkhc, Zpz_sc00555.1.g00030.1.am.mk, Zpz_sc00556.1.g00090.1.sm.mkhc, Zpz_sc00557.1.g00040.1.sm.mk,
Zpz_sc00557.1.g00070.1.am.mk, Zpz_sc00557.1.g00110.1.sm.mkhc, Zpz_sc00559.1.g00120.1.am.mk, Zpz_sc00560.1.g00030.1.am.mkhc, Zpz_sc00560.1.g00260.1.sm.mk, Zpz_sc00563.1.g00090.1.am.mk, Zpz_sc00563.1.g00260.1.am.mk, Zpz_sc00564.1.g00100.1.am.mk, Zpz_sc00566.1.g00040.1.am.mk, Zpz_sc00567.1.g00230.1.am.mk, Zpz_sc00568.1.g00140.1.sm.mk, Zpz_sc00568.1.g00210.1.am.mk, Zpz_sc00569.1.g00130.1.am.mkhc, Zpz_sc00569.1.g00140.1.sm.mkhc, Zpz_sc00569.1.g00200.1.sm.mkhc, Zpz_sc00569.1.g00330.1.am.mk, Zpz_sc00573.1.g00030.1.sm.mk, Zpz_sc00577.1.g00070.1.am.mkhc, Zpz_sc00577.1.g00110.1.am.mk, Zpz_sc00579.1.g00330.1.am.mk, Zpz_sc00581.1.g00050.1.am.mk, Zpz_sc00582.1.g00020.1.sm.mkhc, Zpz_sc00584.1.g00150.1.sm.mk, Zpz_sc00585.1.g00080.1.am.mkhc, Zpz_sc00585.1.g00210.1.am.mk,
Zpz_sc00588.1.g00080.1.sm.mk, Zpz_sc00588.1.g00260.1.sm.mk, Zpz_sc00589.1.g00240.1.am.mk, Zpz_sc00590.1.g00120.1.am.mk, Zpz_sc00590.1.g00180.1.am.mk, Zpz_sc00592.1.g00330.1.am.mk, Zpz_sc00593.1.g00040.1.am.mk, Zpz_sc00594.1.g00020.1.sm.mkhc, Zpz_sc00595.1.g00090.1.sm.mkhc, Zpz_sc00596.1.g00200.1.am.mkhc, Zpz_sc00598.1.g00100.1.am.mkhc, Zpz_sc00598.1.g00160.1.am.mk, Zpz_sc00600.1.g00010.1.am.mk, Zpz_sc00601.1.g00020.1.am.mk, Zpz_sc00603.1.g00060.1.sm.mk, Zpz_sc00603.1.g00190.1.am.mk, Zpz_sc00604.1.g00120.1.am.mk, Zpz_sc00606.1.g00140.1.sm.mkhc, Zpz_sc00607.1.g00310.1.sm.mkhc, Zpz_sc00608.1.g00110.1.am.mk, Zpz_sc00610.1.g00150.1.sm.mk, Zpz_sc00610.1.g00180.1.sm.mk, Zpz_sc00611.1.g00010.1.am.mk, Zpz_sc00611.1.g00030.1.am.mk, Zpz_sc00615.1.g00240.1.sm.mk,
Zpz_sc00618.1.g00040.1.sm.mk, Zpz_sc00620.1.g00100.1.sm.mk, Zpz_sc00624.1.g00050.1.sm.mkhc, Zpz_sc00624.1.g00090.1.sm.mk, Zpz_sc00625.1.g00040.1.am.mk, Zpz_sc00625.1.g00070.1.am.mk, Zpz_sc00625.1.g00080.1.am.mk, Zpz_sc00626.1.g00070.1.am.mk, Zpz_sc00627.1.g00330.1.sm.mk, Zpz_sc00628.1.g00350.1.am.mk, Zpz_sc00629.1.g00050.1.am.mk, Zpz_sc00629.1.g00140.1.sm.mkhc, Zpz_sc00630.1.g00080.1.sm.mkhc, Zpz_sc00630.1.g00140.1.es.mkhc, Zpz_sc00633.1.g00260.1.sm.mk, Zpz_sc00633.1.g00340.1.sm.mk, Zpz_sc00634.1.g00150.1.am.mkhc, Zpz_sc00636.1.g00010.1.sm.mkhc, Zpz_sc00636.1.g00170.1.sm.mkhc, Zpz_sc00636.1.g00320.1.sm.mkhc, Zpz_sc00636.1.g00360.1.sm.mkhc, Zpz_sc00638.1.g00090.1.am.mk, Zpz_sc00639.1.g00130.1.am.mk, Zpz_sc00640.1.g00070.1.am.mkhc, Zpz_sc00641.1.g00050.1.sm.mk,
Zpz_sc00644.1.g00180.1.am.mk, Zpz_sc00644.1.g00190.1.sm.mk, Zpz_sc00644.1.g00250.1.sm.mkhc, Zpz_sc00644.1.g00300.1.sm.mkhc, Zpz_sc00645.1.g00010.1.am.mk, Zpz_sc00647.1.g00110.1.am.mk, Zpz_sc00648.1.g00010.1.sm.mk, Zpz_sc00648.1.g00110.1.am.mk, Zpz_sc00648.1.g00140.1.am.mk, Zpz_sc00650.1.g00010.1.sm.mk, Zpz_sc00651.1.g00030.1.am.mk, Zpz_sc00654.1.g00110.1.am.mk, Zpz_sc00655.1.g00170.1.sm.mkhc, Zpz_sc00655.1.g00240.1.am.mk, Zpz_sc00659.1.g00150.1.sm.mkhc, Zpz_sc00659.1.g00160.1.am.mk, Zpz_sc00661.1.g00090.1.sm.mkhc, Zpz_sc00661.1.g00160.1.am.mk, Zpz_sc00664.1.g00020.1.am.mk, Zpz_sc00668.1.g00160.1.sm.mk, Zpz_sc00668.1.g00180.1.sm.mk, Zpz_sc00668.1.g00190.1.am.mk, Zpz_sc00669.1.g00010.1.am.mk, Zpz_sc00670.1.g00060.1.sm.mkhc, Zpz_sc00670.1.g00110.1.am.mk,
Zpz_sc00671.1.g00220.1.am.mk, Zpz_sc00672.1.g00060.1.am.mk, Zpz_sc00674.1.g00050.1.sm.mkhc, Zpz_sc00676.1.g00140.1.am.mk, Zpz_sc00680.1.g00080.1.am.mk, Zpz_sc00682.1.g00150.1.am.mk, Zpz_sc00683.1.g00040.1.am.mk, Zpz_sc00684.1.g00130.1.am.mk, Zpz_sc00684.1.g00230.1.am.mk, Zpz_sc00684.1.g00240.1.am.mk, Zpz_sc00685.1.g00030.1.am.mk, Zpz_sc00687.1.g00340.1.sm.mk, Zpz_sc00688.1.g00120.1.am.mk, Zpz_sc00691.1.g00130.1.sm.mk, Zpz_sc00691.1.g00180.1.am.mkhc, Zpz_sc00695.1.g00140.1.am.mk, Zpz_sc00696.1.g00060.1.am.mk, Zpz_sc00697.1.g00060.1.sm.mk, Zpz_sc00697.1.g00150.1.am.mk, Zpz_sc00697.1.g00330.1.am.mk, Zpz_sc00700.1.g00100.1.sm.mk, Zpz_sc00700.1.g00210.1.am.mk, Zpz_sc00701.1.g00060.1.am.mkhc, Zpz_sc00703.1.g00080.1.am.mk, Zpz_sc00705.1.g00040.1.am.mk,
Zpz_sc00705.1.g00050.1.am.mkhc, Zpz_sc00706.1.g00030.1.am.mk, Zpz_sc00708.1.g00030.1.sm.mkhc, Zpz_sc00708.1.g00100.1.sm.mkhc, Zpz_sc00709.1.g00150.1.sm.mkhc, Zpz_sc00712.1.g00130.1.sm.mkhc, Zpz_sc00713.1.g00180.1.am.mk, Zpz_sc00716.1.g00150.1.sm.mkhc, Zpz_sc00722.1.g00070.1.am.mk, Zpz_sc00724.1.g00070.1.am.mk, Zpz_sc00724.1.g00120.1.sm.mk, Zpz_sc00725.1.g00130.1.sm.mk, Zpz_sc00727.1.g00040.1.am.mk, Zpz_sc00730.1.g00020.1.am.mk, Zpz_sc00730.1.g00030.1.sm.mk, Zpz_sc00732.1.g00160.1.sm.mkhc, Zpz_sc00733.1.g00010.1.am.mk, Zpz_sc00733.1.g00040.1.am.mkhc, Zpz_sc00735.1.g00030.1.am.mk, Zpz_sc00735.1.g00130.1.sm.mk, Zpz_sc00735.1.g00200.1.am.mk, Zpz_sc00735.1.g00210.1.am.mk, Zpz_sc00736.1.g00020.1.sm.mk, Zpz_sc00736.1.g00040.1.sm.mkhc, Zpz_sc00738.1.g00100.1.sm.mkhc,
Zpz_sc00739.1.g00040.1.sm.mk, Zpz_sc00741.1.g00020.1.am.mk, Zpz_sc00744.1.g00060.1.am.mkhc, Zpz_sc00744.1.g00080.1.am.mkhc, Zpz_sc00745.1.g00110.1.am.mk, Zpz_sc00745.1.g00190.1.sm.mkhc, Zpz_sc00746.1.g00210.1.sm.mkhc, Zpz_sc00747.1.g00060.1.am.mk, Zpz_sc00749.1.g00100.1.am.mk, Zpz_sc00753.1.g00060.1.am.mk, Zpz_sc00753.1.g00110.1.am.mk, Zpz_sc00755.1.g00060.1.sm.mk, Zpz_sc00756.1.g00040.1.am.mk, Zpz_sc00757.1.g00010.1.sm.mk, Zpz_sc00759.1.g00150.1.am.mk, Zpz_sc00759.1.g00160.1.sm.mkhc, Zpz_sc00760.1.g00150.1.am.mk, Zpz_sc00760.1.g00340.1.am.mk, Zpz_sc00760.1.g00350.1.sm.mkhc, Zpz_sc00761.1.g00180.1.am.mk, Zpz_sc00763.1.g00200.1.sm.mk, Zpz_sc00764.1.g00280.1.am.mk, Zpz_sc00764.1.g00330.1.am.mk, Zpz_sc00765.1.g00030.1.sm.mkhc, Zpz_sc00765.1.g00120.1.am.mk,
Zpz_sc00765.1.g00190.1.sm.mk, Zpz_sc00766.1.g00010.1.sm.mkhc, Zpz_sc00766.1.g00040.1.am.mk, Zpz_sc00768.1.g00070.1.am.mk, Zpz_sc00768.1.g00080.1.am.mk, Zpz_sc00769.1.g00030.1.am.mkhc, Zpz_sc00769.1.g00220.1.sm.mkhc, Zpz_sc00772.1.g00100.1.am.mk, Zpz_sc00773.1.g00170.1.am.mk, Zpz_sc00775.1.g00240.1.es.mkhc, Zpz_sc00776.1.g00060.1.am.mk, Zpz_sc00776.1.g00090.1.am.mk, Zpz_sc00777.1.g00070.1.am.mk, Zpz_sc00777.1.g00270.1.am.mk, Zpz_sc00778.1.g00080.1.sm.mkhc, Zpz_sc00779.1.g00010.1.am.mk, Zpz_sc00782.1.g00050.1.sm.mk, Zpz_sc00783.1.g00140.1.sm.mkhc, Zpz_sc00784.1.g00080.1.sm.mkhc, Zpz_sc00784.1.g00160.1.am.mk, Zpz_sc00785.1.g00080.1.sm.mkhc, Zpz_sc00787.1.g00190.1.sm.mkhc, Zpz_sc00789.1.g00060.1.sm.mk, Zpz_sc00790.1.g00060.1.am.mk, Zpz_sc00790.1.g00080.1.am.mkhc,
Zpz_sc00792.1.g00130.1.sm.mk, Zpz_sc00792.1.g00250.1.sm.mkhc, Zpz_sc00794.1.g00020.1.am.mk, Zpz_sc00794.1.g00150.1.sm.mkhc, Zpz_sc00797.1.g00240.1.am.mk, Zpz_sc00798.1.g00040.1.am.mk, Zpz_sc00798.1.g00260.1.am.mk, Zpz_sc00803.1.g00040.1.sm.mk, Zpz_sc00804.1.g00270.1.am.mk, Zpz_sc00807.1.g00020.1.am.mk, Zpz_sc00808.1.g00020.1.sm.mk, Zpz_sc00811.1.g00340.1.am.mk, Zpz_sc00812.1.g00030.1.am.mk, Zpz_sc00814.1.g00110.1.sm.mkhc, Zpz_sc00816.1.g00080.1.sm.mkhc, Zpz_sc00820.1.g00190.1.sm.mk, Zpz_sc00826.1.g00040.1.am.mk, Zpz_sc00827.1.g00080.1.am.mk, Zpz_sc00830.1.g00060.1.am.mk, Zpz_sc00830.1.g00070.1.am.mk, Zpz_sc00832.1.g00030.1.am.mk, Zpz_sc00834.1.g00080.1.sm.mk, Zpz_sc00835.1.g00050.1.sm.mkhc, Zpz_sc00841.1.g00170.1.sm.mkhc, Zpz_sc00844.1.g00040.1.am.mkhc,
Zpz_sc00844.1.g00080.1.am.mk, Zpz_sc00846.1.g00070.1.am.mk, Zpz_sc00853.1.g00110.1.am.mk, Zpz_sc00854.1.g00230.1.am.mk, Zpz_sc00854.1.g00240.1.am.mk, Zpz_sc00854.1.g00250.1.am.mk, Zpz_sc00855.1.g00220.1.am.mkhc, Zpz_sc00856.1.g00030.1.am.mk, Zpz_sc00857.1.g00120.1.am.mk, Zpz_sc00858.1.g00140.1.sm.mk, Zpz_sc00859.1.g00020.1.am.mk, Zpz_sc00864.1.g00040.1.am.mk, Zpz_sc00868.1.g00050.1.am.mk, Zpz_sc00869.1.g00070.1.sm.mk, Zpz_sc00869.1.g00180.1.sm.mkhc, Zpz_sc00873.1.g00100.1.sm.mk, Zpz_sc00874.1.g00100.1.sm.mk, Zpz_sc00876.1.g00160.1.am.mk, Zpz_sc00877.1.g00010.1.am.mk, Zpz_sc00878.1.g00140.1.es.mkhc, Zpz_sc00880.1.g00180.1.am.mk, Zpz_sc00881.1.g00140.1.am.mk, Zpz_sc00882.1.g00070.1.am.mk, Zpz_sc00882.1.g00080.1.am.mk, Zpz_sc00883.1.g00170.1.am.mk,
Zpz_sc00885.1.g00070.1.sm.mk, Zpz_sc00886.1.g00030.1.sm.mk, Zpz_sc00887.1.g00160.1.sm.mkhc, Zpz_sc00889.1.g00080.1.am.mkhc, Zpz_sc00889.1.g00090.1.sm.mkhc, Zpz_sc00889.1.g00100.1.sm.mkhc, Zpz_sc00891.1.g00110.1.am.mk, Zpz_sc00893.1.g00070.1.sm.mk, Zpz_sc00897.1.g00150.1.sm.mkhc, Zpz_sc00897.1.g00250.1.am.mkhc, Zpz_sc00898.1.g00120.1.sm.mkhc, Zpz_sc00899.1.g00090.1.sm.mkhc, Zpz_sc00902.1.g00070.1.am.mk, Zpz_sc00902.1.g00080.1.am.mk, Zpz_sc00907.1.g00100.1.sm.mk, Zpz_sc00911.1.g00230.1.am.mk, Zpz_sc00911.1.g00240.1.am.mk, Zpz_sc00912.1.g00120.1.sm.mkhc, Zpz_sc00914.1.g00080.1.sm.mkhc, Zpz_sc00917.1.g00220.1.am.mk, Zpz_sc00919.1.g00210.1.sm.mkhc, Zpz_sc00927.1.g00010.1.am.mk, Zpz_sc00928.1.g00070.1.sm.mkhc, Zpz_sc00928.1.g00080.1.am.mk, Zpz_sc00929.1.g00090.1.sm.mkhc,
Zpz_sc00931.1.g00100.1.sm.mkhc, Zpz_sc00933.1.g00100.1.am.mk, Zpz_sc00938.1.g00080.1.am.mkhc, Zpz_sc00938.1.g00120.1.am.mk, Zpz_sc00940.1.g00090.1.sm.mkhc, Zpz_sc00947.1.g00040.1.am.mk, Zpz_sc00947.1.g00090.1.am.mk, Zpz_sc00948.1.g00040.1.am.mk, Zpz_sc00948.1.g00100.1.am.mk, Zpz_sc00950.1.g00110.1.am.mk, Zpz_sc00954.1.g00130.1.sm.mkhc, Zpz_sc00954.1.g00230.1.sm.mk, Zpz_sc00964.1.g00090.1.sm.mk, Zpz_sc00965.1.g00070.1.es.mkhc, Zpz_sc00965.1.g00080.1.es.mkhc, Zpz_sc00966.1.g00120.1.am.mk, Zpz_sc00969.1.g00040.1.sm.mk, Zpz_sc00972.1.g00050.1.sm.mkhc, Zpz_sc00974.1.g00030.1.am.mk, Zpz_sc00974.1.g00060.1.am.mk, Zpz_sc00975.1.g00050.1.am.mk, Zpz_sc00979.1.g00140.1.am.mk, Zpz_sc00979.1.g00180.1.am.mk, Zpz_sc00981.1.g00130.1.am.mk, Zpz_sc00981.1.g00160.1.am.mk,
Zpz_sc00985.1.g00150.1.am.mk, Zpz_sc00988.1.g00070.1.am.mk, Zpz_sc00989.1.g00050.1.sm.mkhc, Zpz_sc00993.1.g00120.1.am.mk, Zpz_sc00995.1.g00080.1.am.mk, Zpz_sc00996.1.g00020.1.sm.mk, Zpz_sc00996.1.g00090.1.am.mk, Zpz_sc00998.1.g00150.1.am.mk, Zpz_sc01002.1.g00060.1.am.mk, Zpz_sc01003.1.g00080.1.sm.mkhc, Zpz_sc01005.1.g00190.1.sm.mkhc, Zpz_sc01008.1.g00010.1.am.mk, Zpz_sc01008.1.g00080.1.sm.mkhc, Zpz_sc01010.1.g00060.1.sm.mkhc, Zpz_sc01010.1.g00110.1.am.mk, Zpz_sc01013.1.g00040.1.am.mkhc, Zpz_sc01018.1.g00040.1.sm.mkhc, Zpz_sc01019.1.g00150.1.sm.mkhc, Zpz_sc01020.1.g00120.1.am.mk, Zpz_sc01020.1.g00130.1.am.mkhc, Zpz_sc01021.1.g00090.1.am.mk, Zpz_sc01022.1.g00090.1.sm.mk, Zpz_sc01024.1.g00020.1.sm.mk, Zpz_sc01026.1.g00210.1.sm.mkhc, Zpz_sc01027.1.g00200.1.am.mk,
Zpz_sc01028.1.g00050.1.sm.mk, Zpz_sc01028.1.g00090.1.sm.mk, Zpz_sc01028.1.g00100.1.sm.mkhc, Zpz_sc01029.1.g00080.1.am.mkhc, Zpz_sc01029.1.g00090.1.am.mk, Zpz_sc01030.1.g00020.1.sm.mk, Zpz_sc01032.1.g00130.1.am.mk, Zpz_sc01032.1.g00140.1.sm.mk, Zpz_sc01036.1.g00070.1.am.mk, Zpz_sc01036.1.g00120.1.am.mk, Zpz_sc01038.1.g00040.1.es.mkhc, Zpz_sc01039.1.g00090.1.sm.mkhc, Zpz_sc01041.1.g00050.1.sm.mk, Zpz_sc01041.1.g00060.1.sm.mkhc, Zpz_sc01042.1.g00160.1.sm.mkhc, Zpz_sc01043.1.g00060.1.sm.mkhc, Zpz_sc01045.1.g00110.1.am.mkhc, Zpz_sc01046.1.g00100.1.am.mk, Zpz_sc01050.1.g00020.1.sm.mk, Zpz_sc01054.1.g00030.1.es.mkhc, Zpz_sc01056.1.g00020.1.sm.mk, Zpz_sc01056.1.g00160.1.sm.mkhc, Zpz_sc01060.1.g00100.1.am.mk, Zpz_sc01061.1.g00050.1.am.mk, Zpz_sc01064.1.g00230.1.sm.mk,
Zpz_sc01065.1.g00050.1.am.mk, Zpz_sc01065.1.g00120.1.am.mk, Zpz_sc01067.1.g00270.1.am.mk, Zpz_sc01067.1.g00280.1.am.mk, Zpz_sc01070.1.g00080.1.am.mk, Zpz_sc01075.1.g00060.1.am.mk, Zpz_sc01076.1.g00050.1.sm.mkhc, Zpz_sc01078.1.g00050.1.am.mk, Zpz_sc01078.1.g00060.1.am.mk, Zpz_sc01080.1.g00250.1.am.mk, Zpz_sc01081.1.g00060.1.sm.mk, Zpz_sc01084.1.g00120.1.sm.mkhc, Zpz_sc01086.1.g00150.1.sm.mk, Zpz_sc01087.1.g00170.1.es.mkhc, Zpz_sc01088.1.g00030.1.am.mk, Zpz_sc01090.1.g00090.1.am.mkhc, Zpz_sc01092.1.g00100.1.sm.mk, Zpz_sc01094.1.g00090.1.am.mk, Zpz_sc01095.1.g00030.1.sm.mk, Zpz_sc01101.1.g00230.1.sm.mk, Zpz_sc01101.1.g00250.1.am.mk, Zpz_sc01103.1.g00140.1.am.mkhc, Zpz_sc01103.1.g00210.1.sm.mkhc, Zpz_sc01108.1.g00010.1.sm.mk, Zpz_sc01109.1.g00060.1.es.mkhc,
Zpz_sc01111.1.g00130.1.am.mk, Zpz_sc01112.1.g00010.1.am.mk, Zpz_sc01112.1.g00020.1.sm.mk, Zpz_sc01113.1.g00070.1.sm.mkhc, Zpz_sc01113.1.g00170.1.sm.mkhc, Zpz_sc01115.1.g00140.1.sm.mkhc, Zpz_sc01115.1.g00190.1.sm.mkhc, Zpz_sc01120.1.g00150.1.sm.mk, Zpz_sc01122.1.g00220.1.am.mk, Zpz_sc01124.1.g00180.1.am.mk, Zpz_sc01125.1.g00130.1.am.mk, Zpz_sc01126.1.g00100.1.sm.mk, Zpz_sc01128.1.g00250.1.am.mk, Zpz_sc01128.1.g00280.1.am.mkhc, Zpz_sc01134.1.g00010.1.am.mk, Zpz_sc01135.1.g00120.1.am.mk, Zpz_sc01136.1.g00010.1.sm.mkhc, Zpz_sc01136.1.g00030.1.am.mk, Zpz_sc01140.1.g00010.1.am.mk, Zpz_sc01143.1.g00190.1.am.mk, Zpz_sc01144.1.g00010.1.sm.mkhc, Zpz_sc01145.1.g00110.1.am.mk, Zpz_sc01145.1.g00130.1.sm.mkhc, Zpz_sc01146.1.g00080.1.am.mk, Zpz_sc01146.1.g00140.1.am.mk,
Zpz_sc01153.1.g00110.1.am.mk, Zpz_sc01157.1.g00040.1.am.mk, Zpz_sc01160.1.g00060.1.am.mk, Zpz_sc01161.1.g00170.1.am.mk, Zpz_sc01161.1.g00180.1.am.mk, Zpz_sc01165.1.g00210.1.sm.mk, Zpz_sc01165.1.g00240.1.sm.mk, Zpz_sc01166.1.g00120.1.am.mk, Zpz_sc01168.1.g00070.1.sm.mk, Zpz_sc01168.1.g00120.1.am.mk, Zpz_sc01168.1.g00190.1.sm.mk, Zpz_sc01171.1.g00090.1.am.mk, Zpz_sc01172.1.g00120.1.am.mkhc, Zpz_sc01173.1.g00030.1.am.mk, Zpz_sc01174.1.g00170.1.es.mkhc, Zpz_sc01175.1.g00070.1.sm.mkhc, Zpz_sc01176.1.g00170.1.sm.mk, Zpz_sc01176.1.g00200.1.am.mk, Zpz_sc01177.1.g00070.1.am.mk, Zpz_sc01179.1.g00150.1.am.mkhc, Zpz_sc01182.1.g00050.1.sm.mk, Zpz_sc01184.1.g00010.1.sm.mk, Zpz_sc01184.1.g00030.1.am.mk, Zpz_sc01185.1.g00120.1.am.mk, Zpz_sc01185.1.g00130.1.am.mk,
Zpz_sc01185.1.g00150.1.am.mk, Zpz_sc01186.1.g00010.1.am.mk, Zpz_sc01186.1.g00040.1.sm.mk, Zpz_sc01188.1.g00120.1.am.mk, Zpz_sc01189.1.g00200.1.am.mk, Zpz_sc01189.1.g00260.1.am.mk, Zpz_sc01190.1.g00180.1.am.mk, Zpz_sc01190.1.g00200.1.sm.mkhc, Zpz_sc01190.1.g00270.1.am.mk, Zpz_sc01191.1.g00050.1.am.mk, Zpz_sc01191.1.g00060.1.am.mk, Zpz_sc01192.1.g00150.1.sm.mk, Zpz_sc01193.1.g00030.1.am.mk, Zpz_sc01198.1.g00200.1.am.mk, Zpz_sc01201.1.g00110.1.am.mk, Zpz_sc01203.1.g00150.1.am.mkhc, Zpz_sc01204.1.g00120.1.am.mk, Zpz_sc01205.1.g00180.1.am.mkhc, Zpz_sc01210.1.g00120.1.sm.mk, Zpz_sc01211.1.g00020.1.am.mk, Zpz_sc01212.1.g00170.1.sm.mkhc, Zpz_sc01213.1.g00060.1.am.mk, Zpz_sc01215.1.g00050.1.sm.mk, Zpz_sc01218.1.g00240.1.am.mk, Zpz_sc01219.1.g00070.1.sm.mk,
Zpz_sc01219.1.g00110.1.sm.mk, Zpz_sc01220.1.g00080.1.am.mk, Zpz_sc01220.1.g00130.1.am.mk, Zpz_sc01220.1.g00140.1.am.mk, Zpz_sc01220.1.g00220.1.sm.mkhc, Zpz_sc01221.1.g00190.1.am.mk, Zpz_sc01222.1.g00140.1.am.mkhc, Zpz_sc01224.1.g00080.1.am.mk, Zpz_sc01231.1.g00030.1.sm.mkhc, Zpz_sc01231.1.g00060.1.sm.mk, Zpz_sc01236.1.g00140.1.sm.mkhc, Zpz_sc01237.1.g00140.1.am.mk, Zpz_sc01237.1.g00150.1.am.mk, Zpz_sc01242.1.g00040.1.am.mk, Zpz_sc01243.1.g00080.1.am.mk, Zpz_sc01243.1.g00160.1.sm.mk, Zpz_sc01244.1.g00010.1.sm.mkhc, Zpz_sc01247.1.g00140.1.sm.mkhc, Zpz_sc01248.1.g00140.1.sm.mk, Zpz_sc01251.1.g00090.1.am.mk, Zpz_sc01253.1.g00060.1.sm.mk, Zpz_sc01254.1.g00070.1.sm.mkhc, Zpz_sc01256.1.g00020.1.sm.mk, Zpz_sc01256.1.g00140.1.sm.mkhc, Zpz_sc01257.1.g00010.1.am.mk,
Zpz_sc01264.1.g00150.1.sm.mk, Zpz_sc01273.1.g00090.1.am.mk, Zpz_sc01276.1.g00050.1.sm.mk, Zpz_sc01277.1.g00070.1.am.mkhc, Zpz_sc01277.1.g00170.1.am.mkhc, Zpz_sc01278.1.g00170.1.sm.mk, Zpz_sc01279.1.g00020.1.am.mk, Zpz_sc01279.1.g00030.1.sm.mk, Zpz_sc01280.1.g00130.1.sm.mk, Zpz_sc01280.1.g00160.1.am.mk, Zpz_sc01281.1.g00020.1.am.mk, Zpz_sc01282.1.g00090.1.sm.mk, Zpz_sc01283.1.g00120.1.am.mkhc, Zpz_sc01284.1.g00100.1.am.mk, Zpz_sc01286.1.g00050.1.am.mk, Zpz_sc01287.1.g00150.1.am.mk, Zpz_sc01289.1.g00190.1.sm.mk, Zpz_sc01290.1.g00010.1.am.mk, Zpz_sc01291.1.g00120.1.sm.mkhc, Zpz_sc01293.1.g00040.1.am.mk, Zpz_sc01296.1.g00250.1.sm.mk, Zpz_sc01296.1.g00260.1.sm.mkhc, Zpz_sc01297.1.g00160.1.am.mk, Zpz_sc01298.1.g00080.1.am.mk, Zpz_sc01298.1.g00090.1.am.mk,
Zpz_sc01299.1.g00020.1.am.mkhc, Zpz_sc01300.1.g00030.1.sm.mkhc, Zpz_sc01303.1.g00010.1.am.mk, Zpz_sc01306.1.g00080.1.sm.mkhc, Zpz_sc01307.1.g00080.1.am.mk, Zpz_sc01311.1.g00010.1.am.mk, Zpz_sc01313.1.g00090.1.am.mk, Zpz_sc01314.1.g00080.1.sm.mk, Zpz_sc01314.1.g00130.1.sm.mk, Zpz_sc01314.1.g00140.1.am.mk, Zpz_sc01314.1.g00200.1.sm.mk, Zpz_sc01315.1.g00220.1.sm.mk, Zpz_sc01318.1.g00060.1.sm.mk, Zpz_sc01320.1.g00020.1.am.mk, Zpz_sc01321.1.g00020.1.am.mk, Zpz_sc01323.1.g00140.1.am.mk, Zpz_sc01327.1.g00060.1.sm.mk, Zpz_sc01327.1.g00150.1.sm.mkhc, Zpz_sc01328.1.g00080.1.am.mkhc, Zpz_sc01328.1.g00110.1.am.mk, Zpz_sc01332.1.g00100.1.am.mk, Zpz_sc01333.1.g00060.1.am.mkhc, Zpz_sc01333.1.g00070.1.am.mk, Zpz_sc01333.1.g00080.1.sm.mk, Zpz_sc01335.1.g00010.1.am.mk,
Zpz_sc01335.1.g00020.1.sm.mkhc, Zpz_sc01337.1.g00160.1.sm.mk, Zpz_sc01337.1.g00170.1.am.mk, Zpz_sc01339.1.g00020.1.am.mk, Zpz_sc01339.1.g00030.1.sm.mkhc, Zpz_sc01339.1.g00200.1.am.mk, Zpz_sc01340.1.g00040.1.am.mk, Zpz_sc01341.1.g00080.1.sm.mkhc, Zpz_sc01343.1.g00060.1.sm.mkhc, Zpz_sc01344.1.g00030.1.am.mkhc, Zpz_sc01344.1.g00040.1.am.mk, Zpz_sc01346.1.g00030.1.sm.mkhc, Zpz_sc01350.1.g00090.1.am.mk, Zpz_sc01354.1.g00160.1.sm.mkhc, Zpz_sc01358.1.g00070.1.am.mk, Zpz_sc01358.1.g00090.1.sm.mk, Zpz_sc01360.1.g00120.1.am.mk, Zpz_sc01360.1.g00130.1.am.mk, Zpz_sc01360.1.g00140.1.am.mk, Zpz_sc01368.1.g00070.1.am.mk, Zpz_sc01369.1.g00050.1.sm.mkhc, Zpz_sc01370.1.g00030.1.sm.mk, Zpz_sc01370.1.g00100.1.sm.mk, Zpz_sc01370.1.g00150.1.am.mk, Zpz_sc01372.1.g00020.1.am.mk,
Zpz_sc01372.1.g00030.1.am.mk, Zpz_sc01373.1.g00140.1.sm.mk, Zpz_sc01374.1.g00050.1.sm.mk, Zpz_sc01374.1.g00060.1.sm.mk, Zpz_sc01375.1.g00050.1.am.mkhc, Zpz_sc01379.1.g00050.1.am.mk, Zpz_sc01381.1.g00200.1.sm.mkhc, Zpz_sc01382.1.g00050.1.sm.mk, Zpz_sc01385.1.g00010.1.sm.mkhc, Zpz_sc01385.1.g00150.1.sm.mkhc, Zpz_sc01387.1.g00010.1.am.mk, Zpz_sc01390.1.g00020.1.sm.mkhc, Zpz_sc01390.1.g00040.1.sm.mk, Zpz_sc01393.1.g00070.1.sm.mk, Zpz_sc01401.1.g00030.1.sm.mk, Zpz_sc01401.1.g00090.1.am.mkhc, Zpz_sc01401.1.g00110.1.am.mk, Zpz_sc01401.1.g00220.1.sm.mk, Zpz_sc01402.1.g00130.1.am.mk, Zpz_sc01403.1.g00110.1.sm.mk, Zpz_sc01404.1.g00040.1.am.mkhc, Zpz_sc01406.1.g00100.1.am.mk, Zpz_sc01408.1.g00130.1.am.mk, Zpz_sc01421.1.g00050.1.am.mk, Zpz_sc01422.1.g00060.1.am.mk,
Zpz_sc01423.1.g00080.1.sm.mk, Zpz_sc01425.1.g00020.1.sm.mk, Zpz_sc01425.1.g00030.1.am.mk, Zpz_sc01425.1.g00060.1.am.mkhc, Zpz_sc01425.1.g00160.1.sm.mkhc, Zpz_sc01425.1.g00170.1.am.mk, Zpz_sc01426.1.g00060.1.am.mk, Zpz_sc01427.1.g00050.1.am.mk, Zpz_sc01437.1.g00100.1.sm.mkhc, Zpz_sc01442.1.g00070.1.sm.mkhc, Zpz_sc01444.1.g00030.1.sm.mkhc, Zpz_sc01444.1.g00040.1.sm.mk, Zpz_sc01445.1.g00080.1.am.mk, Zpz_sc01445.1.g00170.1.am.mk, Zpz_sc01445.1.g00190.1.am.mk, Zpz_sc01451.1.g00060.1.am.mkhc, Zpz_sc01453.1.g00050.1.am.mk, Zpz_sc01454.1.g00100.1.am.mkhc, Zpz_sc01457.1.g00030.1.sm.mkhc, Zpz_sc01460.1.g00110.1.am.mk, Zpz_sc01462.1.g00040.1.am.mk, Zpz_sc01466.1.g00050.1.sm.mk, Zpz_sc01466.1.g00130.1.am.mk, Zpz_sc01467.1.g00140.1.am.mk, Zpz_sc01477.1.g00030.1.am.mk,
Zpz_sc01478.1.g00010.1.sm.mkhc, Zpz_sc01478.1.g00150.1.sm.mk, Zpz_sc01480.1.g00070.1.am.mk, Zpz_sc01485.1.g00170.1.am.mk, Zpz_sc01491.1.g00050.1.am.mk, Zpz_sc01496.1.g00130.1.am.mk, Zpz_sc01498.1.g00110.1.sm.mk, Zpz_sc01500.1.g00100.1.am.mk, Zpz_sc01502.1.g00130.1.am.mk, Zpz_sc01507.1.g00110.1.am.mk, Zpz_sc01513.1.g00080.1.am.mk, Zpz_sc01515.1.g00090.1.am.mk, Zpz_sc01518.1.g00040.1.sm.mkhc, Zpz_sc01523.1.g00080.1.am.mk, Zpz_sc01524.1.g00100.1.am.mk, Zpz_sc01528.1.g00170.1.am.mkhc, Zpz_sc01530.1.g00060.1.am.mk, Zpz_sc01531.1.g00040.1.am.mkhc, Zpz_sc01536.1.g00080.1.sm.mkhc, Zpz_sc01536.1.g00210.1.sm.mkhc, Zpz_sc01538.1.g00060.1.es.mkhc, Zpz_sc01539.1.g00160.1.sm.mkhc, Zpz_sc01548.1.g00020.1.am.mk, Zpz_sc01549.1.g00030.1.am.mk, Zpz_sc01554.1.g00070.1.am.mkhc,
Zpz_sc01557.1.g00050.1.sm.mk, Zpz_sc01562.1.g00140.1.am.mk, Zpz_sc01564.1.g00030.1.am.mk, Zpz_sc01564.1.g00040.1.am.mk, Zpz_sc01565.1.g00080.1.sm.mkhc, Zpz_sc01571.1.g00030.1.sm.mk, Zpz_sc01571.1.g00040.1.am.mk, Zpz_sc01571.1.g00050.1.am.mk, Zpz_sc01573.1.g00020.1.am.mk, Zpz_sc01577.1.g00120.1.am.mk, Zpz_sc01578.1.g00100.1.sm.mkhc, Zpz_sc01580.1.g00050.1.sm.mkhc, Zpz_sc01583.1.g00010.1.am.mk, Zpz_sc01586.1.g00080.1.sm.mkhc, Zpz_sc01587.1.g00010.1.am.mkhc, Zpz_sc01588.1.g00020.1.am.mk, Zpz_sc01590.1.g00050.1.am.mk, Zpz_sc01591.1.g00190.1.am.mk, Zpz_sc01592.1.g00040.1.am.mk, Zpz_sc01595.1.g00040.1.am.mk, Zpz_sc01598.1.g00170.1.am.mk, Zpz_sc01599.1.g00050.1.am.mk, Zpz_sc01600.1.g00060.1.sm.mk, Zpz_sc01606.1.g00010.1.sm.mkhc, Zpz_sc01606.1.g00130.1.am.mk,
Zpz_sc01607.1.g00050.1.sm.mkhc, Zpz_sc01607.1.g00060.1.am.mk, Zpz_sc01610.1.g00240.1.am.mkhc, Zpz_sc01614.1.g00140.1.am.mk, Zpz_sc01615.1.g00070.1.am.mk, Zpz_sc01618.1.g00160.1.sm.mk, Zpz_sc01624.1.g00080.1.sm.mkhc, Zpz_sc01627.1.g00030.1.sm.mkhc, Zpz_sc01628.1.g00060.1.am.mk, Zpz_sc01629.1.g00040.1.am.mk, Zpz_sc01629.1.g00050.1.sm.mk, Zpz_sc01634.1.g00070.1.sm.mk, Zpz_sc01637.1.g00150.1.am.mk, Zpz_sc01638.1.g00090.1.am.mk, Zpz_sc01640.1.g00050.1.am.mk, Zpz_sc01640.1.g00070.1.am.mk, Zpz_sc01644.1.g00030.1.sm.mkhc, Zpz_sc01644.1.g00080.1.sm.mk, Zpz_sc01649.1.g00080.1.am.mk, Zpz_sc01652.1.g00150.1.am.mkhc, Zpz_sc01655.1.g00030.1.sm.mkhc, Zpz_sc01657.1.g00170.1.sm.mkhc, Zpz_sc01658.1.g00020.1.sm.mk, Zpz_sc01667.1.g00070.1.sm.mkhc, Zpz_sc01667.1.g00120.1.am.mk,
Zpz_sc01668.1.g00180.1.am.mk, Zpz_sc01670.1.g00010.1.am.mk, Zpz_sc01670.1.g00110.1.am.mkhc, Zpz_sc01671.1.g00040.1.sm.mkhc, Zpz_sc01677.1.g00060.1.am.mkhc, Zpz_sc01678.1.g00010.1.am.mk, Zpz_sc01681.1.g00110.1.sm.mkhc, Zpz_sc01682.1.g00120.1.am.mk, Zpz_sc01683.1.g00080.1.sm.mkhc, Zpz_sc01685.1.g00020.1.sm.mk, Zpz_sc01686.1.g00120.1.sm.mk, Zpz_sc01687.1.g00100.1.sm.mkhc, Zpz_sc01687.1.g00120.1.sm.mk, Zpz_sc01688.1.g00010.1.sm.mk, Zpz_sc01696.1.g00170.1.sm.mk, Zpz_sc01697.1.g00140.1.am.mk, Zpz_sc01698.1.g00070.1.am.mk, Zpz_sc01698.1.g00090.1.sm.mk, Zpz_sc01702.1.g00050.1.am.mk, Zpz_sc01703.1.g00150.1.am.mk, Zpz_sc01707.1.g00030.1.sm.mk, Zpz_sc01707.1.g00190.1.am.mk, Zpz_sc01710.1.g00140.1.sm.mkhc, Zpz_sc01715.1.g00040.1.am.mk, Zpz_sc01716.1.g00130.1.am.mk,
Zpz_sc01719.1.g00090.1.sm.mkhc, Zpz_sc01719.1.g00120.1.sm.mk, Zpz_sc01720.1.g00070.1.sm.mkhc, Zpz_sc01722.1.g00050.1.am.mkhc, Zpz_sc01722.1.g00060.1.sm.mk, Zpz_sc01725.1.g00150.1.am.mk, Zpz_sc01729.1.g00150.1.sm.mkhc, Zpz_sc01730.1.g00060.1.am.mk, Zpz_sc01730.1.g00070.1.am.mk, Zpz_sc01731.1.g00110.1.am.mk, Zpz_sc01733.1.g00010.1.am.mk, Zpz_sc01733.1.g00060.1.sm.mkhc, Zpz_sc01738.1.g00010.1.am.mk, Zpz_sc01747.1.g00060.1.sm.mk, Zpz_sc01757.1.g00030.1.am.mk, Zpz_sc01759.1.g00030.1.sm.mkhc, Zpz_sc01759.1.g00040.1.sm.mk, Zpz_sc01761.1.g00050.1.sm.mkhc, Zpz_sc01761.1.g00160.1.sm.mk, Zpz_sc01764.1.g00050.1.sm.mkhc, Zpz_sc01770.1.g00050.1.sm.mk, Zpz_sc01770.1.g00120.1.sm.mk, Zpz_sc01779.1.g00150.1.sm.mkhc, Zpz_sc01779.1.g00180.1.am.mk, Zpz_sc01781.1.g00050.1.am.mkhc,
Zpz_sc01783.1.g00030.1.am.mk, Zpz_sc01783.1.g00060.1.am.mk, Zpz_sc01784.1.g00020.1.am.mk, Zpz_sc01784.1.g00120.1.sm.mkhc, Zpz_sc01784.1.g00150.1.am.mk, Zpz_sc01789.1.g00120.1.sm.mk, Zpz_sc01791.1.g00060.1.am.mk, Zpz_sc01799.1.g00080.1.am.mk, Zpz_sc01800.1.g00010.1.sm.mk, Zpz_sc01804.1.g00040.1.sm.mkhc, Zpz_sc01806.1.g00040.1.am.mk, Zpz_sc01810.1.g00010.1.sm.mk, Zpz_sc01815.1.g00050.1.sm.mk, Zpz_sc01815.1.g00120.1.sm.mk, Zpz_sc01815.1.g00170.1.am.mk, Zpz_sc01818.1.g00050.1.am.mk, Zpz_sc01818.1.g00070.1.sm.mkhc, Zpz_sc01821.1.g00060.1.am.mk, Zpz_sc01822.1.g00060.1.am.mk, Zpz_sc01824.1.g00090.1.am.mk, Zpz_sc01824.1.g00170.1.am.mk, Zpz_sc01828.1.g00060.1.sm.mkhc, Zpz_sc01831.1.g00050.1.am.mk, Zpz_sc01832.1.g00050.1.am.mk, Zpz_sc01838.1.g00070.1.am.mk

Regulon: Zpz_sc00914.1.g00020.1.am.mk targets
